Pathway: Glutathione metabolism - Halotalea alkalilenta
KEGG pathway haa00480
Organism: Halotalea alkalilenta (Prokaryotes > Bacteria > other Gammaproteobacteria > Halotalea)
Derived from the reference map by orthology, which does not show that the pathway is active here.
Only part of this genome's gene assignments is listed here.
Class: Metabolism > Metabolism of other amino acids

## Glutathione biosynthesis, glutamate => glutathione (module M00118, complete in this genome)
1) L-Glutamate => gamma-L-Glutamyl-L-cysteine. ATP + L-Glutamate + L-Cysteine <=> ADP + Orthophosphate + gamma-L-Glutamyl-L-cysteine (R00894, EC 6.3.2.2). Catalysed by glutamate---cysteine ligase: A5892_16680.
2) gamma-L-Glutamyl-L-cysteine => Glutathione. ATP + gamma-L-Glutamyl-L-cysteine + Glycine <=> ADP + Orthophosphate + Glutathione (R00497, EC 6.3.2.3). Catalysed by glutathione synthase: A5892_03515.

## Further reactions
- 5-Oxoproline => L-Glutamate. ATP + 5-Oxoproline + 2 H2O <=> ADP + Orthophosphate + L-Glutamate (R00251, EC 3.5.2.9). Catalysed by 5-oxoprolinase (ATP-hydrolysing) subunit A: A5892_06290, A5892_06715, A5892_09535, A5892_09885, A5892_12435; 5-oxoprolinase (ATP-hydrolysing) subunit B: A5892_09890; 5-oxoprolinase (ATP-hydrolysing) subunit C: A5892_09550, A5892_09895, A5892_12425.
- NADPH + Glutathione disulfide => NADP+ + Glutathione. 2 Glutathione + NADP+ <=> Glutathione disulfide + NADPH + H+ (R00115, EC 1.8.1.7). Catalysed by glutathione reductase (NADPH): A5892_12685.
- Glutathione => Glutathione disulfide. Hydrogen peroxide + 2 Glutathione <=> Glutathione disulfide + 2 H2O (R00274, EC 1.11.1.9). Catalysed by glutathione peroxidase: A5892_04715, A5892_17210.
- Glutathione => Cys-Gly + L-Glutamate. Glutathione + H2O <=> Cys-Gly + L-Glutamate (R00494, EC 3.4.19.13). Catalysed by gamma-glutamyltranspeptidase / glutathione hydrolase: A5892_05595, A5892_06180, A5892_12285.
- Cys-Gly => Glycine + L-Cysteine. Cys-Gly + H2O <=> L-Cysteine + Glycine (R00899, EC 3.4.11.1, 3.4.11.2, 3.4.13.-). Catalysed by leucyl aminopeptidase: A5892_17675; aminopeptidase N: pepN (A5892_13035); dipeptidase D: A5892_05015.
- Glutathione + L-Amino acid => (5-L-Glutamyl)-L-amino acid + Cys-Gly. Glutathione + L-Amino acid <=> Cys-Gly + (5-L-Glutamyl)-L-amino acid (R01262, EC 2.3.2.2). Catalysed by gamma-glutamyltranspeptidase / glutathione hydrolase: A5892_05595, A5892_06180, A5892_12285.
- RX + Glutathione => R-S-Glutathione. RX + Glutathione <=> Halide + R-S-Glutathione (R03522, EC 2.5.1.18). Catalysed by glutathione S-transferase: A5892_03300, A5892_03665, A5892_16075.
- R-S-Glutathione => R-S-Cysteinylglycine + L-Glutamate. R-S-Glutathione + H2O <=> R-S-Cysteinylglycine + L-Glutamate (R03916, EC 2.3.2.2). Catalysed by gamma-glutamyltranspeptidase / glutathione hydrolase: A5892_05595, A5892_06180, A5892_12285.
- R-S-Cysteinylglycine => S-Substituted L-cysteine + Glycine. R-S-Cysteinylglycine + H2O <=> S-Substituted L-cysteine + Glycine (R04951, EC 3.4.11.1, 3.4.11.2, 3.4.13.-). Catalysed by leucyl aminopeptidase: A5892_17675; aminopeptidase N: pepN; dipeptidase D: A5892_05015.
- Glutathione <=> Cys-Gly + 5-Oxoproline (R11861, EC 4.3.2.7). Catalysed by glutathione-specific gamma-glutamylcyclotransferase: A5892_05575, A5892_05615.
- NADP+ => NADPH. Isocitrate + NADP+ <=> 2-Oxoglutarate + CO2 + NADPH + H+ (R00267, EC 1.1.1.42). Catalysed by isocitrate dehydrogenase: A5892_15405.
- NADP+ => NADPH. 6-Phospho-D-gluconate + NADP+ <=> D-Ribulose 5-phosphate + CO2 + NADPH + H+ (R01528, EC 1.1.1.44). Catalysed by 6-phosphogluconate dehydrogenase: A5892_14850, A5892_15040.
- NADP+ => NADPH. 6-Phospho-D-gluconate + NADP+ <=> 6-Phospho-2-dehydro-D-gluconate + NADPH + H+ (R02034, EC 1.1.1.43). Catalysed by phosphogluconate 2-dehydrogenase: A5892_14845.
- NADP+ => NADPH. beta-D-Glucose 6-phosphate + NADP+ <=> D-Glucono-1,5-lactone 6-phosphate + NADPH + H+ (R02736, EC 1.1.1.363, 1.1.1.49). Catalysed by glucose-6-phosphate 1-dehydrogenase: A5892_05915.
- L-Ornithine => Putrescine. L-Ornithine <=> Putrescine + CO2 (R00670, EC 4.1.1.17). Catalysed by ornithine decarboxylase: A5892_02340.
- Putrescine => Spermidine. S-Adenosylmethioninamine + Putrescine <=> 5'-Methylthioadenosine + Spermidine (R01920, EC 2.5.1.16). Catalysed by spermidine synthase: A5892_16385.
- Cadaverine => Aminopropylcadaverine. S-Adenosylmethioninamine + Cadaverine <=> 5'-Methylthioadenosine + Aminopropylcadaverine (R08359, EC 2.5.1.16). Catalysed by spermidine synthase: A5892_16385.

## Modules complete in this genome
- Glutathione biosynthesis, glutamate => glutathione (M00118)
